Terpenoid backbone biosynthesis - Pelodictyon luteolum
KEGG pathway plt00900
Organism: Pelodictyon luteolum (Prokaryotes > Bacteria > Chlorobiota > Pelodictyon)
The steps and any description are KEGG's general ones. This genome's genes are matched to them by orthology.
Class: Metabolism > Metabolism of terpenoids and polyketides

## C5 isoprenoid biosynthesis, non-mevalonate pathway (module M00096, complete in this genome)
1. D-Glyceraldehyde 3-phosphate + Pyruvate <=> 1-Deoxy-D-xylulose 5-phosphate. Pyruvate + D-Glyceraldehyde 3-phosphate <=> 1-Deoxy-D-xylulose 5-phosphate + CO2 (R05636, EC 2.2.1.7). Catalysed by 1-deoxy-D-xylulose-5-phosphate synthase: Plut_0450.
2. 1-Deoxy-D-xylulose 5-phosphate => 2-C-Methyl-D-erythritol 4-phosphate. 2-C-Methyl-D-erythritol 4-phosphate + NADP+ <=> 1-Deoxy-D-xylulose 5-phosphate + NADPH + H+ (R05688, EC 1.1.1.267). Catalysed by 1-deoxy-D-xylulose-5-phosphate reductoisomerase: Plut_0077.
3. 2-C-Methyl-D-erythritol 4-phosphate => 4-(Cytidine 5'-diphospho)-2-C-methyl-D-erythritol. 2-C-Methyl-D-erythritol 4-phosphate + CTP <=> 4-(Cytidine 5'-diphospho)-2-C-methyl-D-erythritol + Diphosphate (R05633, EC 2.7.7.60). Catalysed by 2-C-methyl-D-erythritol 4-phosphate cytidylyltransferase: Plut_1314.
4. 4-(Cytidine 5'-diphospho)-2-C-methyl-D-erythritol => 2-Phospho-4-(cytidine 5'-diphospho)-2-C-methyl-D-erythritol. 4-(Cytidine 5'-diphospho)-2-C-methyl-D-erythritol + ATP <=> 2-Phospho-4-(cytidine 5'-diphospho)-2-C-methyl-D-erythritol + ADP (R05634, EC 2.7.1.148). Catalysed by 4-diphosphocytidyl-2-C-methyl-D-erythritol kinase: Plut_1496.
5. 2-Phospho-4-(cytidine 5'-diphospho)-2-C-methyl-D-erythritol => 2-C-Methyl-D-erythritol 2,4-cyclodiphosphate. 2-Phospho-4-(cytidine 5'-diphospho)-2-C-methyl-D-erythritol <=> 2-C-Methyl-D-erythritol 2,4-cyclodiphosphate + CMP (R05637, EC 4.6.1.12). Catalysed by 2-C-methyl-D-erythritol 2,4-cyclodiphosphate synthase: Plut_1598.
6. 2-C-Methyl-D-erythritol 2,4-cyclodiphosphate => 1-Hydroxy-2-methyl-2-butenyl 4-diphosphate. 2-C-Methyl-D-erythritol 2,4-cyclodiphosphate + 2 Reduced ferredoxin <=> 1-Hydroxy-2-methyl-2-butenyl 4-diphosphate + H2O + 2 Oxidized ferredoxin (R08689, EC 1.17.7.1). Catalysed by (E)-4-hydroxy-3-methylbut-2-enyl-diphosphate synthase: Plut_1970. Alternatively: 1-Hydroxy-2-methyl-2-butenyl 4-diphosphate + H2O + Oxidized flavodoxin <=> 2-C-Methyl-D-erythritol 2,4-cyclodiphosphate + Reduced flavodoxin (R10859, EC 1.17.7.3). Catalysed by (E)-4-hydroxy-3-methylbut-2-enyl-diphosphate synthase: Plut_1970.
7. 1-Hydroxy-2-methyl-2-butenyl 4-diphosphate => Isopentenyl diphosphate. 1-Hydroxy-2-methyl-2-butenyl 4-diphosphate + 2 Reduced ferredoxin + 2 H+ <=> Isopentenyl diphosphate + 2 Oxidized ferredoxin + H2O (R05884, EC 1.17.7.4). Catalysed by 4-hydroxy-3-methylbut-2-en-1-yl diphosphate reductase: Plut_1736.
8. Isopentenyl diphosphate <=> Dimethylallyl diphosphate (R01123, EC 5.3.3.2). Catalysed by isopentenyl-diphosphate Delta-isomerase: Plut_1764.

## C10-C20 isoprenoid biosynthesis, bacteria (module M00364, complete in this genome)
1. Dimethylallyl diphosphate + Isopentenyl diphosphate => Geranyl diphosphate. Dimethylallyl diphosphate + Isopentenyl diphosphate <=> Diphosphate + Geranyl diphosphate (R01658, EC 2.5.1.1). Catalysed by geranylgeranyl diphosphate synthase, type II: Plut_1765.
2. Geranyl diphosphate + Isopentenyl diphosphate => trans,trans-Farnesyl diphosphate. Geranyl diphosphate + Isopentenyl diphosphate <=> Diphosphate + trans,trans-Farnesyl diphosphate (R02003, EC 2.5.1.10). Catalysed by geranylgeranyl diphosphate synthase, type II: Plut_1765.
3. trans,trans-Farnesyl diphosphate + Isopentenyl diphosphate => Geranylgeranyl diphosphate. trans,trans-Farnesyl diphosphate + Isopentenyl diphosphate <=> Diphosphate + Geranylgeranyl diphosphate (R02061, EC 2.5.1.29). Catalysed by geranylgeranyl diphosphate synthase, type II: Plut_1765.

## Further reactions
- 1-Hydroxy-2-methyl-2-butenyl 4-diphosphate => Dimethylallyl diphosphate. Dimethylallyl diphosphate + 2 Oxidized ferredoxin + H2O <=> 1-Hydroxy-2-methyl-2-butenyl 4-diphosphate + 2 Reduced ferredoxin + 2 H+ (R08210, EC 1.17.7.4). Catalysed by 4-hydroxy-3-methylbut-2-en-1-yl diphosphate reductase: Plut_1736.
- trans,trans-Farnesyl diphosphate => di-trans,poly-cis-Undecaprenyl diphosphate. trans,trans-Farnesyl diphosphate + 8 Isopentenyl diphosphate <=> di-trans,poly-cis-Undecaprenyl diphosphate + 8 Diphosphate (R06447, EC 2.5.1.31). Catalysed by undecaprenyl diphosphate synthase: Plut_1750.
- trans,trans-Farnesyl diphosphate => all-trans-Octaprenyl diphosphate. trans,trans-Farnesyl diphosphate + 5 Isopentenyl diphosphate <=> all-trans-Octaprenyl diphosphate + 5 Diphosphate (R09248, EC 2.5.1.90). Catalysed by octaprenyl-diphosphate synthase: Plut_1219.
- S-Farnesyl protein => Protein C-terminal S-farnesyl-L-cysteine. S-Farnesyl protein + H2O <=> Protein C-terminal S-farnesyl-L-cysteine + Peptide (R09845, EC 3.4.24.84). Catalysed by STE24 endopeptidase: Plut_1513.
- Geranylgeranyl diphosphate => Phytyl diphosphate. Geranylgeranyl diphosphate + 3 H+ + 3 NADPH <=> Phytyl diphosphate + 3 NADP+ (R02063, EC 1.3.1.83). Catalysed by geranylgeranyl diphosphate/geranylgeranyl-bacteriochlorophyllide a reductase: Plut_0016.

## Modules complete in this genome
- C10-C20 isoprenoid biosynthesis, bacteria (M00364)
- C5 isoprenoid biosynthesis, non-mevalonate pathway (M00096)
